Glycerol degradation via glycerol kinase pathway in Oceanomicrobium pacificus

Class: Polyol metabolism. Proteins placed by automatic annotation (unreviewed entries).

Sub-pathway: sn-glycerol 3-phosphate from glycerol
Step 1 of 1: glycerol kinase (EC 2.7.1.30). Genes: glpK (GSH16_05590, A0A6B0TQE6)
  glycerol + ATP = sn-glycerol 3-phosphate + ADP + H(+) [RHEA:21644]
